Path2Models BMID000000141781: Butirosin and neomycin biosynthesis
Organism: Burkholderia sp. (strain CCGE1002)
3 reactions and 20 genes.
The model assigns no subsystems; reactions are grouped by the KEGG pathway of their KEGG reaction, so a group may be only a fragment of its pathway. Arrows are two-way because the pipeline did not curate directions.

1. ATP:D-glucose 6-phosphotransferase, EC 2.7.1.1, 2.7.1.2
   H(+) + beta-D-glucose 6-phosphate(2-) + ADP ⇌ ATP + D-glucopyranose  (intracellular)
   Genes: BC1002_0740

2. FMNH2:NADP+ oxidoreductase, EC 1.5.1.-, 1.5.1.29, 1.5.1.38, 1.5.1.39
   2 H(+) + flavin mononucleotide + NADPH ⇌ FMNH2 + NADP(+)  (intracellular)
   Genes: BC1002_4247 or MetaCyc_GJ7J_7058_MONOMER or MetaCyc_GJ7J_5803_MONOMER or MetaCyc_GJ7J_6212_MONOMER or MetaCyc_GJ7J_3907_MONOMER or MetaCyc_GJ7J_4783_MONOMER or MetaCyc_GJ7J_5070_MONOMER or MetaCyc_GJ7J_5260_MONOMER or MetaCyc_GJ7J_6565_MONOMER or MetaCyc_GJ7J_4327_MONOMER or MetaCyc_GJ7J_5176_MONOMER

3. FMNH2:NAD+ oxidoreductase, EC 1.5.1.-, 1.5.1.29, 1.5.1.39, 1.5.1.41, 1.5.1.42
   2 H(+) + NADH(2-) + flavin mononucleotide ⇌ FMNH2 + NAD(+)  (intracellular)
   Genes: BC1002_4247 or MetaCyc_GJ7J_6726_MONOMER or MetaCyc_GJ7J_6755_MONOMER or MetaCyc_GJ7J_3661_MONOMER or MetaCyc_GJ7J_3931_MONOMER or MetaCyc_GJ7J_4228_MONOMER or MetaCyc_GJ7J_5052_MONOMER or MetaCyc_GJ7J_5467_MONOMER or MetaCyc_GJ7J_3204_MONOMER